A KEGG organism pathway
Organism: Serinus canaria (common canary) (Eukaryotes > Animals > Birds > Passeriformes)
The steps and any description are KEGG's general ones. This genome's genes are matched to them by orthology.

## Reactions
  Phosphatidylcholine <=> Arachidonate. Phosphatidylcholine + H2O <=> 1-Acyl-sn-glycero-3-phosphocholine + Arachidonate (R01317, EC 3.1.1.4). Catalysed by secretory phospholipase A2: PLA2G10 (103817906), PLA2G1B (103818042), PLA2G3 (103818205), PROCA1 (103820293), PLA2G12B (103823709), 103824340, 103824355, 103824356, PLA2G12A (103826002), 103827085, 115484461; phospholipase B1, membrane-associated: PLB1 (103821540); cytosolic phospholipase A2: PLA2G4A (103814801), PLA2G4F (103826646), 103826647, 103826648, 103826650, 103826977, 103826978, 103826979, 103826981, PLA2G4B (103826983); calcium-independent phospholipase A2: PLA2G6 (103813604).
  Arachidonate => Prostaglandin G2. Arachidonate + 2 Oxygen <=> Prostaglandin G2 (R01590, EC 1.14.99.1). Catalysed by prostaglandin-endoperoxide synthase 1: PTGS1 (103818937); prostaglandin-endoperoxide synthase 2: PTGS2 (103814802).
  Prostaglandin G2 => Prostaglandin H2. Prostaglandin H2 + Acceptor + H2O <=> Prostaglandin G2 + Reduced acceptor (R00073, EC 1.14.99.1). Catalysed by prostaglandin-endoperoxide synthase 1: PTGS1; prostaglandin-endoperoxide synthase 2: PTGS2.
  Prostaglandin F2alpha => 15-Keto-prostaglandin F2alpha. Prostaglandin F2alpha + NAD+ <=> 15-Keto-prostaglandin F2alpha + NADH + H+ (R02683, EC 1.1.1.141). Catalysed by 15-hydroxyprostaglandin dehydrogenase (NAD): HPGD (103825862).
  Prostaglandin H2 <=> Prostaglandin E2 (R02265, EC 5.3.99.3). Catalysed by microsomal prostaglandin-E synthase 2: PTGES2 (103819032); microsomal prostaglandin-E synthase 1: PTGES (103819006); cytosolic prostaglandin-E synthase: PTGES3 (103825032).
  Prostaglandin E2 => (5Z,13E)-11alpha-Hydroxy-9,15-dioxoprost-5,13-dienoate. Prostaglandin E2 + NAD+ <=> (5Z,13E)-11alpha-Hydroxy-9,15-dioxoprost-5,13-dienoate + NADH + H+ (R02580, EC 1.1.1.141). Catalysed by 15-hydroxyprostaglandin dehydrogenase (NAD): HPGD.
  (5Z,13E)-11alpha-Hydroxy-9,15-dioxoprost-5,13-dienoate => (5Z)-11alpha-Hydroxy-9,15-dioxoprostanoate. (5Z)-11alpha-Hydroxy-9,15-dioxoprostanoate + NAD+ <=> (5Z,13E)-11alpha-Hydroxy-9,15-dioxoprost-5,13-dienoate + NADH + H+ (R04556, EC 1.3.1.48). Catalysed by prostaglandin reductase 3: PTGR3 (103826334); prostaglandin reductase 1: PTGR1 (103821827); prostaglandin reductase 2: PTGR2 (103826637).
  (5Z,13E)-11alpha-Hydroxy-9,15-dioxoprost-5,13-dienoate => (5Z)-11alpha-Hydroxy-9,15-dioxoprostanoate. (5Z)-11alpha-Hydroxy-9,15-dioxoprostanoate + NADP+ <=> (5Z,13E)-11alpha-Hydroxy-9,15-dioxoprost-5,13-dienoate + NADPH + H+ (R04557, EC 1.3.1.48). Catalysed by prostaglandin reductase 3: PTGR3; prostaglandin reductase 1: PTGR1; prostaglandin reductase 2: PTGR2.
  Prostaglandin E2 => Prostaglandin F2alpha. Prostaglandin F2alpha + NADP+ <=> Prostaglandin E2 + NADPH + H+ (R02581, EC 1.1.1.184, 1.1.1.189). Catalysed by carbonyl reductase 1: CBR1 (103815738).
  Prostaglandin H2 <=> Prostaglandin D2 (R02266, EC 5.3.99.2). Catalysed by prostaglandin-H2 D-isomerase: PTGDS (103819086); prostaglandin-H2 D-isomerase / glutathione transferase: HPGDS (103826041).
  Prostaglandin H2 <=> Thromboxane A2 (R02268, EC 5.3.99.5). Catalysed by thromboxane-A synthase: TBXAS1 (103819643).
  15(S)-HPETE => (15S)-15-Hydroxy-5,8,11-cis-13-trans-eicosatetraenoate. 2 Glutathione + 15(S)-HPETE <=> Glutathione disulfide + (15S)-15-Hydroxy-5,8,11-cis-13-trans-eicosatetraenoate + H2O (R07035, EC 1.11.1.12). Catalysed by phospholipid-hydroperoxide glutathione peroxidase: GPX4 (115483836).
  15(S)-HPETE <=> 15H-11,12-EETA (R07042, EC 1.14.14.1). Catalysed by cytochrome P450 family 2 subfamily C: 103813978, 103819903; cytochrome P450 family 2 subfamily J: 103815060, CYP2J19 (103815209).
  15H-11,12-EETA => 11,12,15-THETA. 15H-11,12-EETA + H2O <=> 11,12,15-THETA (R07044, EC 1.14.14.1). Catalysed by cytochrome P450 family 2 subfamily J: 103815060, CYP2J19.
  15(S)-HPETE <=> 11H-14,15-EETA (R07043, EC 1.14.14.1). Catalysed by cytochrome P450 family 2 subfamily C: 103813978, 103819903; cytochrome P450 family 2 subfamily J: 103815060, CYP2J19.
  11H-14,15-EETA => 11,14,15-THETA. 11H-14,15-EETA + H2O <=> 11,14,15-THETA (R07045, EC 1.14.14.1). Catalysed by cytochrome P450 family 2 subfamily J: 103815060, CYP2J19.
  Arachidonate => 5(S)-HPETE. Arachidonate + Oxygen <=> 5(S)-HPETE (R01595, EC 1.13.11.34). Catalysed by arachidonate 5-lipoxygenase: ALOX5 (103813960).
  5(S)-HPETE => Leukotriene A4. 5(S)-HPETE <=> Leukotriene A4 + H2O (R03058, EC 1.13.11.34). Catalysed by arachidonate 5-lipoxygenase: ALOX5.
  Leukotriene A4 => Leukotriene B4. Leukotriene A4 + H2O <=> Leukotriene B4 (R03057, EC 3.3.2.6). Catalysed by leukotriene-A4 hydrolase: LTA4H (103813389).
  Leukotriene B4 => 12-Keto-leukotriene B4. Leukotriene B4 + NAD+ <=> 12-Keto-leukotriene B4 + H+ + NADH (R03863, EC 1.3.1.48). Catalysed by prostaglandin reductase 3: PTGR3; prostaglandin reductase 1: PTGR1; prostaglandin reductase 2: PTGR2.
  Leukotriene B4 => 12-Keto-leukotriene B4. Leukotriene B4 + NADP+ <=> 12-Keto-leukotriene B4 + H+ + NADPH (R03864, EC 1.3.1.48). Catalysed by prostaglandin reductase 3: PTGR3; prostaglandin reductase 1: PTGR1; prostaglandin reductase 2: PTGR2.
  Leukotriene A4 => Leukotriene C4. Leukotriene A4 + Glutathione <=> Leukotriene C4 (R03059, EC 4.4.1.20). Catalysed by leukotriene-C4 synthase: 103817291, LTC4S (103817479).
  Leukotriene C4 => Leukotriene D4. Leukotriene C4 + H2O <=> Leukotriene D4 + L-Glutamate (R09875, EC 3.4.19.14). Catalysed by gamma-glutamyltranspeptidase / glutathione hydrolase / leukotriene-C4 hydrolase: GGT5 (103818008), GGT1 (103818010).
  5(S)-HPETE => 5(S)-HETE. 2 Glutathione + 5(S)-HPETE <=> Glutathione disulfide + 5(S)-HETE + H2O (R07034, EC 1.11.1.12). Catalysed by phospholipid-hydroperoxide glutathione peroxidase: GPX4.
  12(S)-HPETE <=> Hepoxilin A3 (R07039, EC 5.4.4.7). Catalysed by hydroperoxy icosatetraenoate dehydratase/isomerase: 103824640.
  12(S)-HPETE <=> Hepoxilin B3 (R07040, EC 5.4.4.7). Catalysed by hydroperoxy icosatetraenoate dehydratase/isomerase: 103824640.
  12(S)-HPETE => 12(S)-HETE. 2 Glutathione + 12(S)-HPETE <=> Glutathione disulfide + 12(S)-HETE + H2O (R13043, EC 1.11.1.12). Catalysed by phospholipid-hydroperoxide glutathione peroxidase: GPX4.
  12(S)-HPETE => 12-OxoETE. 12(S)-HPETE <=> 12-OxoETE + H2O (R13045, EC 4.2.1.152). Catalysed by hydroperoxy icosatetraenoate dehydratase/isomerase: 103824640.
  12(R)-HPETE => 12-OxoETE. 12(R)-HPETE <=> 12-OxoETE + H2O (R13044, EC 4.2.1.152). Catalysed by hydroperoxy icosatetraenoate dehydratase/isomerase: 103824640.
  Arachidonate => 20-HETE. Arachidonate + [Reduced NADPH---hemoprotein reductase] + Oxygen <=> 20-HETE + [Oxidized NADPH---hemoprotein reductase] + H2O (R07041, EC 1.14.14.80). Catalysed by long-chain fatty acid omega-monooxygenase: 103826258.
  Arachidonate => 19(S)-HETE. Arachidonate + [Reduced NADPH---hemoprotein reductase] + Oxygen <=> 19(S)-HETE + [Oxidized NADPH---hemoprotein reductase] + H2O (R07046, EC 1.14.14.1, 1.14.14.80). Catalysed by cytochrome P450 family 2 subfamily J: 103815060, CYP2J19; long-chain fatty acid omega-monooxygenase: 103826258.
  Arachidonate => 14,15-EET. Arachidonate + Oxygen + NADPH + H+ <=> 14,15-EET + NADP+ + H2O (R07048, EC 1.14.14.1). Catalysed by cytochrome P450 family 2 subfamily C: 103813978, 103819903; cytochrome P450 family 2 subfamily J: 103815060, CYP2J19.
  14,15-EET => 14,15-DHET. 14,15-EET + H2O <=> 14,15-DHET (R07108, EC 3.3.2.10). Catalysed by soluble epoxide hydrolase / lipid-phosphate phosphatase: EPHX2 (103825122).
  Arachidonate => 11,12-EET. Arachidonate + Oxygen + NADPH + H+ <=> 11,12-EET + NADP+ + H2O (R07050, EC 1.14.14.1). Catalysed by cytochrome P450 family 2 subfamily C: 103813978, 103819903; cytochrome P450 family 2 subfamily J: 103815060, CYP2J19.
  11,12-EET => 11,12-DHET. 11,12-EET + H2O <=> 11,12-DHET (R07109, EC 3.3.2.10). Catalysed by soluble epoxide hydrolase / lipid-phosphate phosphatase: EPHX2.
  Arachidonate => 8,9-EET. Arachidonate + Oxygen + NADPH + H+ <=> 8,9-EET + NADP+ + H2O (R07051, EC 1.14.14.1). Catalysed by cytochrome P450 family 2 subfamily C: 103813978, 103819903; cytochrome P450 family 2 subfamily J: 103815060, CYP2J19.
  8,9-EET => 8,9-DHET. 8,9-EET + H2O <=> 8,9-DHET (R07110, EC 3.3.2.10). Catalysed by soluble epoxide hydrolase / lipid-phosphate phosphatase: EPHX2.
  Arachidonate => 5,6-EET. Arachidonate + Oxygen + NADPH + H+ <=> 5,6-EET + NADP+ + H2O (R07052, EC 1.14.14.1). Catalysed by cytochrome P450 family 2 subfamily C: 103813978, 103819903; cytochrome P450 family 2 subfamily J: 103815060, CYP2J19.
  5,6-EET => 5,6-DHET. 5,6-EET + H2O <=> 5,6-DHET (R07111, EC 3.3.2.10). Catalysed by soluble epoxide hydrolase / lipid-phosphate phosphatase: EPHX2.
  Arachidonate => 16(R)-HETE. Arachidonate + Oxygen + NADPH + H+ <=> 16(R)-HETE + NADP+ + H2O (R07054, EC 1.14.14.1). Catalysed by cytochrome P450 family 2 subfamily C: 103813978, 103819903.

## Compounds on the reference map, across all species
Phosphatidylcholine; Arachidonate; Prostaglandin H2; Prostaglandin E2; Prostaglandin F2alpha; Prostaglandin D2; Leukotriene A4; Prostaglandin I2; Leukotriene B4; Leukotriene C4; Thromboxane A2; 20-Hydroxyleukotriene E4; 15-OxoETE; (5Z)-11alpha-Hydroxy-9,15-dioxoprostanoate; (5Z,13E)-11alpha-Hydroxy-9,15-dioxoprost-5,13-dienoate; (15S)-15-Hydroxy-5,8,11-cis-13-trans-eicosatetraenoate; (5Z,13E)-9alpha-Hydroxy-11,15-dioxoprosta-5,13-dienoate; 5(S)-HETE; 8(R)-HPETE; (5Z,13E)-6,9alpha-Epoxy-11alpha-hydroxy-15-oxoprosta-5,13-dienoate; 20-OH-Leukotriene B4; 5(S)-HPETE; 12-Keto-leukotriene B4; 20-COOH-Leukotriene B4; Leukotriene D4; Leukotriene E4; Prostaglandin A2; Prostaglandin B2; Prostaglandin C2; Prostaglandin G2; Prostaglandin J2; Delta-12-Prostaglandin J2; 11-epi-Prostaglandin F2alpha; 15-Keto-prostaglandin F2alpha; 6-Keto-prostaglandin F1alpha; 6-Keto-prostaglandin E1; Thromboxane B2; 11-Dehydro-thromboxane B2; 12(S)-HPETE; 15(S)-HPETE; Lipoxin A4; Lipoxin B4; Leukotriene F4; 9,11,15-Trihydroxy-prosta-5,13-dien-1-oic acid; 15-Deoxy-Delta12,14-PGJ2; 5-OxoETE; 20-HETE; 19(S)-HETE; 5,6-EET; 8,9-EET; 11,12-EET; 14,15-EET; 5,6-DHET; 8,9-DHET; 11,12-DHET; 14,15-DHET; 8(S)-HETE; 12(S)-HETE; 16(R)-HETE; 9(S)-HETE; 11(R)-HETE; 15H-11,12-EETA; 11,12,15-THETA; 2,3-Dinor-8-iso prostaglandin F2alpha; 2,3-Dinor-8-iso prostaglandin F1alpha; 12-OxoETE; Hepoxilin A3; Trioxilin A3; Hepoxilin B3; Trioxilin B3; 12(R)-HPETE; 11H-14,15-EETA; 11,14,15-THETA; 5,6-Epoxytetraene; 11(R)-HPETE; 9(S)-HPETE; 12(R)-HETE; 8(S)-HPETE; 8(R)-HETE

The pathway described above: Arachidonic acid metabolism - Serinus canaria (common canary)
KEGG pathway scan00590
Class: Metabolism > Lipid metabolism

## Related pathways
  Linoleic acid metabolism
